DNA damage response > nucleotide excision repair (NER) > multi-functional TFIIh complex > CAK kinase module > cyclin-dependent kinase subunit
Sorghum bicolor, MapMan bin assignment (PLAZA 5.0)

Identifier: 14.6.3.1.3
Parent bin: DNA damage response > nucleotide excision repair (NER) > multi-functional TFIIh complex > CAK kinase module

Genes assigned to this bin (1):
- LOC8076855 (cyclin-dependent kinase D-1)
